Hydrogen sulfide biosynthesis in Pedobacter kyungheensis

Class: Sulfur metabolism. Proteins placed by automatic annotation (unreviewed entries).

Sub-pathway: sulfite from sulfate
Step 2 of 3: adenylyl-sulfate kinase (EC 2.7.1.25). Genes: OC25_10275 (A0A0C1FRF6)
  adenosine 5'-phosphosulfate + ATP = 3'-phosphoadenylyl sulfate + ADP + H(+) [RHEA:24152]
